Adenosylcobalamin biosynthesis in Niallia alba

Class: Cofactor biosynthesis. Proteins placed by automatic annotation (unreviewed entries).

Sub-pathway: adenosylcobalamin from cob(II)yrinate a,c-diamide
Step 2 of 7: corrinoid adenosyltransferase (EC 2.5.1.17). Genes: HHU08_02435 (A0A7Y0K5N0)
  2 cob(II)alamin + reduced [electron-transfer flavoprotein] + 2 ATP = 2 adenosylcob(III)alamin + 2 triphosphate + oxidized [electron-transfer flavoprotein] + 3 H(+) [RHEA:28671]
  2 cob(II)yrinate a,c diamide + reduced [electron-transfer flavoprotein] + 2 ATP = 2 adenosylcob(III)yrinate a,c-diamide + 2 triphosphate + oxidized [electron-transfer flavoprotein] + 3 H(+) [RHEA:11528]
Step 5 of 7: adenosylcobinamide-phosphate guanylyltransferase (EC 2.7.7.62); adenosylcobinamide kinase (EC 2.7.1.156). Genes: HHU08_02410 (A0A7Y0K4Z0)
  adenosylcob(III)inamide phosphate + GTP + H(+) = adenosylcob(III)inamide-GDP + diphosphate [RHEA:22712]
  adenosylcob(III)inamide + ATP = adenosylcob(III)inamide phosphate + ADP + H(+) [RHEA:15769]
  adenosylcob(III)inamide + GTP = adenosylcob(III)inamide phosphate + GDP + H(+) [RHEA:15765]
Step 7 of 7: adenosylcobinamide-GDP ribazoletransferase (EC 2.7.8.26). Genes: cobS (HHU08_02420, A0A7Y0K505)
  alpha-ribazole + adenosylcob(III)inamide-GDP = adenosylcob(III)alamin + GMP + H(+) [RHEA:16049]
  alpha-ribazole 5'-phosphate + adenosylcob(III)inamide-GDP = adenosylcob(III)alamin 5'-phosphate + GMP + H(+) [RHEA:23560]

Not placed at a step:
Member: threonine-phosphate decarboxylase (EC 4.1.1.81). Genes: HHU08_02405 (A0A7Y0K5H2)
  O-phospho-L-threonine + H(+) = (R)-1-aminopropan-2-yl phosphate + CO2 [RHEA:11492]
Other members. Genes: HHU08_02430 (A0A7Y0K4Z7), cobD (HHU08_02400, A0A7Y0K4Z9), cobQ (HHU08_02415, A0A7Y0K628)
